Organism: Campylobacter sputorum subsp. sputorum. Proteins placed by automatic annotation (unreviewed entries).

Member: demethylmenaquinone methyltransferase (EC 2.1.1.163). Genes: ubiE_1 (NCTC12475_00755, A0A381DIQ4)
  a 2-demethylmenaquinol + S-adenosyl-L-methionine = a menaquinol + S-adenosyl-L-homocysteine + H(+) [RHEA:42640]

Pathway: ubiquinone biosynthesis (cofactor biosynthesis) in Campylobacter sputorum subsp. sputorum.
